Organism: Idiomarina xiamenensis 10-D-4. Proteins placed by automatic annotation (unreviewed entries).

Member: cytochrome-c oxidase (EC 7.1.1.9). Genes: A10D4_10496 (K2KV52), A10D4_02147 (K2LB17)
  4 Fe(II)-[cytochrome c] + O2 + 8 H(+)(in) = 4 Fe(III)-[cytochrome c] + 2 H2O + 4 H(+)(out) [RHEA:11436]
Other members. Genes: A10D4_02132 (K2KJZ0)

Pathway: oxidative phosphorylation (energy metabolism) in Idiomarina xiamenensis 10-D-4.
